Pathway: Biotin metabolism - Kosakonia cowanii
KEGG pathway kco00780
Organism: Kosakonia cowanii (Prokaryotes > Bacteria > Enterobacteria > Kosakonia)
Genes are placed on KEGG's reference pathway by orthology. The organism may not use every step.
Class: Metabolism > Metabolism of cofactors and vitamins

Pimeloyl-ACP biosynthesis, BioC-BioH pathway, malonyl-ACP => pimeloyl-ACP (module M00572, complete in this genome)
Step 1: Malonyl-[acyl-carrier protein] => Malonyl-[acp] methyl ester. S-Adenosyl-L-methionine + Malonyl-[acyl-carrier protein] <=> S-Adenosyl-L-homocysteine + Malonyl-[acp] methyl ester (R09543, EC 2.1.1.197). Catalysed by malonyl-CoA O-methyltransferase: BWI95_12635.
Step 2: Malonyl-[acp] methyl ester => 3-Ketoglutaryl-[acp] methyl ester. Malonyl-[acp] methyl ester + Malonyl-[acyl-carrier protein] <=> 3-Ketoglutaryl-[acp] methyl ester + CO2 + Acyl-carrier protein (R10115, EC 2.3.1.179, 2.3.1.41). Catalysed by 3-oxoacyl-[acyl-carrier-protein] synthase I: BWI95_21215; 3-oxoacyl-[acyl-carrier-protein] synthase II: BWI95_10035, BWI95_14275, BWI95_22935.
Step 3: 3-Ketoglutaryl-[acp] methyl ester => 3-Hydroxyglutaryl-[acp] methyl ester. 3-Ketoglutaryl-[acp] methyl ester + NADPH + H+ <=> 3-Hydroxyglutaryl-[acp] methyl ester + NADP+ (R10116, EC 1.1.1.100). Catalysed by 3-oxoacyl-[acyl-carrier protein] reductase: BWI95_11780, BWI95_13760, fabG (BWI95_14265), BWI95_19445, BWI95_19450, BWI95_22925.
Step 4: 3-Hydroxyglutaryl-[acp] methyl ester => Enoylglutaryl-[acp] methyl ester. 3-Hydroxyglutaryl-[acp] methyl ester <=> Enoylglutaryl-[acp] methyl ester + H2O (R10117, EC 4.2.1.59). Catalysed by 3-hydroxyacyl-[acyl-carrier-protein] dehydratase: BWI95_01435.
Step 5: Enoylglutaryl-[acp] methyl ester => Glutaryl-[acp] methyl ester. Enoylglutaryl-[acp] methyl ester + NADPH + H+ <=> Glutaryl-[acp] methyl ester + NADP+ (R10118, EC 1.3.1.10). Catalysed by enoyl-[acyl-carrier protein] reductase I: BWI95_17330.
Step 6: Glutaryl-[acp] methyl ester => 3-Ketopimeloyl-[acp] methyl ester. Glutaryl-[acp] methyl ester + Malonyl-[acyl-carrier protein] <=> 3-Ketopimeloyl-[acp] methyl ester + CO2 + Acyl-carrier protein (R10119, EC 2.3.1.179, 2.3.1.41). Catalysed by 3-oxoacyl-[acyl-carrier-protein] synthase I: BWI95_21215; 3-oxoacyl-[acyl-carrier-protein] synthase II: BWI95_10035, BWI95_14275, BWI95_22935.
Step 7: 3-Ketopimeloyl-[acp] methyl ester => 3-Hydroxypimeloyl-[acp] methyl ester. 3-Ketopimeloyl-[acp] methyl ester + NADPH + H+ <=> 3-Hydroxypimeloyl-[acp] methyl ester + NADP+ (R10120, EC 1.1.1.100). Catalysed by 3-oxoacyl-[acyl-carrier protein] reductase: BWI95_11780, BWI95_13760, fabG, BWI95_19445, BWI95_19450, BWI95_22925.
Step 8: 3-Hydroxypimeloyl-[acp] methyl ester => Enoylpimeloyl-[acp] methyl ester. 3-Hydroxypimeloyl-[acp] methyl ester <=> Enoylpimeloyl-[acp] methyl ester + H2O (R10121, EC 4.2.1.59). Catalysed by 3-hydroxyacyl-[acyl-carrier-protein] dehydratase: BWI95_01435.
Step 9: Enoylpimeloyl-[acp] methyl ester => Pimeloyl-[acyl-carrier protein] methyl ester. Enoylpimeloyl-[acp] methyl ester + NADPH + H+ <=> Pimeloyl-[acyl-carrier protein] methyl ester + NADP+ (R10122, EC 1.3.1.10). Catalysed by enoyl-[acyl-carrier protein] reductase I: BWI95_17330.
Step 10: Pimeloyl-[acyl-carrier protein] methyl ester => Pimeloyl-[acyl-carrier protein]. Pimeloyl-[acyl-carrier protein] methyl ester + H2O <=> Pimeloyl-[acyl-carrier protein] + Methanol (R09725, EC 3.1.1.85). Catalysed by pimeloyl-[acyl-carrier protein] methyl ester esterase: BWI95_09450.

Biotin biosynthesis, pimeloyl-ACP/CoA => biotin (module M00123, complete in this genome)
Step 1: Pimeloyl-[acyl-carrier protein] => 8-Amino-7-oxononanoate. Pimeloyl-[acyl-carrier protein] + L-Alanine <=> 8-Amino-7-oxononanoate + Acyl-carrier protein + CO2 (R10124, EC 2.3.1.47). Catalysed by 8-amino-7-oxononanoate synthase: BWI95_12630.
Step 2: New starting compound: Pimeloyl-CoA => 8-Amino-7-oxononanoate. Pimeloyl-CoA + L-Alanine <=> 8-Amino-7-oxononanoate + CoA + CO2 (R03210, EC 2.3.1.47). Catalysed by 8-amino-7-oxononanoate synthase: BWI95_12630.
Step 3: 8-Amino-7-oxononanoate => 7,8-Diaminononanoate. S-Adenosyl-L-methionine + 8-Amino-7-oxononanoate <=> S-Adenosyl-4-methylthio-2-oxobutanoate + 7,8-Diaminononanoate (R03231, EC 2.6.1.62). Catalysed by adenosylmethionine---8-amino-7-oxononanoate aminotransferase: BWI95_12620.
Step 4: 7,8-Diaminononanoate => Dethiobiotin. ATP + 7,8-Diaminononanoate + CO2 <=> ADP + Orthophosphate + Dethiobiotin (R03182, EC 6.3.3.3). Catalysed by dethiobiotin synthetase: BWI95_12640, BWI95_15755.
Step 5: Dethiobiotin => Biotin. Dethiobiotin + Sulfur donor + 2 S-Adenosyl-L-methionine + 2 e- + 2 H+ <=> Biotin + 2 L-Methionine + 2 5'-Deoxyadenosine (R01078, EC 2.8.1.6). Catalysed by biotin synthase: BWI95_12625.

Further reactions
8-Amino-7-(carboxyamino)nonanoate => Dethiobiotin. 8-Amino-7-(carboxyamino)nonanoate + ATP <=> Dethiobiotin + ADP + Orthophosphate (R12934, EC 6.3.3.3). Catalysed by dethiobiotin synthetase: BWI95_12640, BWI95_15755.
Biotin => Biotinyl-5'-AMP. ATP + Biotin <=> Diphosphate + Biotinyl-5'-AMP (R01074, EC 6.3.4.15). Catalysed by BirA family transcriptional regulator, biotin operon repressor / biotin---[acetyl-CoA-carboxylase] ligase: BWI95_00825.
Biotinyl-5'-AMP => Holo-[carboxylase]. Biotinyl-5'-AMP + Apo-[carboxylase] <=> AMP + Holo-[carboxylase] (R05145, EC 6.3.4.15). Catalysed by BirA family transcriptional regulator, biotin operon repressor / biotin---[acetyl-CoA-carboxylase] ligase: BWI95_00825.
Biotin sulfoxide => Biotin. Biotin sulfoxide + NADPH + H+ <=> Biotin + NADP+ + H2O (R10127, EC 1.-.-.-). Catalysed by biotin/methionine sulfoxide reductase: BWI95_08740.

Modules complete in this genome
Biotin biosynthesis, pimeloyl-ACP/CoA => biotin (M00123)
Pimeloyl-ACP biosynthesis, BioC-BioH pathway, malonyl-ACP => pimeloyl-ACP (M00572)
